EMBL GEMs Rufibacter tibetensis 1351: Nucleotide Metabolism
Organism: Rufibacter tibetensis 1351
3 reactions and 3 genes.
The model file names no subsystems; reactions are grouped by the subsystem or pathway that their identifiers have in BiGG, VMH, KEGG or MetaCyc, so a group may be only a fragment of its pathway.

1. Adenylate kinase (Inorganic triphosphate) (ADK2), EC 2.7.4.3
   AMP + Inorganic triphosphate ⇌ ADP + Diphosphate  (cytosol)
   Genes: WP_062544284.1

2. CTP synthase  NH3 (CTPS1), EC 6.3.4.2
   ATP + Ammonium + UTP → ADP + CTP + 2 H+ + Phosphate  (cytosol)
   Genes: WP_062544926.1

3. 5-Methylcytosine aminohydrolase (MCSNAH), EC 3.5.4.1
   H+ + H2O + 5-Methylcytosine ⇌ Ammonium + Thymine  (cytosol)
   Genes: WP_062543816.1